MapMan bin: Amino acid metabolism > degradation > branched-chain amino acid > branched-chain alpha-keto acid dehydrogenase complex > E1 2-oxoisovalerate dehydrogenase subcomplex > subunit alpha
Species: Spirodela polyrhiza
Database: MapMan bin assignment (PLAZA 5.0)
Identifier: 4.2.7.2.1.1
Parent bin: Amino acid metabolism > degradation > branched-chain amino acid > branched-chain alpha-keto acid dehydrogenase complex > E1 2-oxoisovalerate dehydrogenase subcomplex

Genes assigned to this bin (1):
- Spipo4G0096000
